FoF1-type ATP synthase in Thermodesulfobium narugense DSM 14796

Genome GCF_000212395.1 (Clostridia); 8 of 12 orthologous groups present.

- AtpA, FoF1-type ATP synthase, alpha subunit (COG0056; EC 7.1.2.2): THENA_RS03005 (WP_013755960.1, 504 aa)
  ATP + H2O + 4 H(+)(in) = ADP + phosphate + 5 H(+)(out)
- AtpD, FoF1-type ATP synthase, beta subunit (COG0055; EC 7.1.2.2): THENA_RS03015 (WP_013755962.1, 473 aa)
  ATP + H2O + 4 H(+)(in) = ADP + phosphate + 5 H(+)(out)
- AtpG, FoF1-type ATP synthase, gamma subunit (COG0224; EC 7.1.2.2): THENA_RS03010 (WP_013755961.1, 286 aa)
  ATP + H2O + 4 H(+)(in) = ADP + phosphate + 5 H(+)(out)
- AtpH, FoF1-type ATP synthase, delta subunit (COG0712; EC 7.1.2.2): THENA_RS03000 (WP_013755959.1, 180 aa)
  ATP + H2O + 4 H(+)(in) = ADP + phosphate + 5 H(+)(out)
- AtpC, FoF1-type ATP synthase, epsilon subunit (COG0355; EC 7.1.2.2): THENA_RS03020 (WP_013755963.1, 142 aa)
  ATP + H2O + 4 H(+)(in) = ADP + phosphate + 5 H(+)(out)
- AtpB, FoF1-type ATP synthase, membrane subunit a (COG0356; EC 7.1.2.2): THENA_RS02985 (WP_013755956.1, 251 aa)
  ATP + H2O + 4 H(+)(in) = ADP + phosphate + 5 H(+)(out)
- AtpF, FoF1-type ATP synthase, membrane subunit b or b' (COG0711; EC 7.1.2.2): THENA_RS02995 (WP_013755958.1, 161 aa)
  ATP + H2O + 4 H(+)(in) = ADP + phosphate + 5 H(+)(out)
- AtpE, FoF1-type ATP synthase, membrane subunit c/Archaeal/vacuolar-type H+-ATPase, subunit K (COG0636; EC 7.1.2.2): THENA_RS02990 (WP_013755957.1, 83 aa)
  ATP + H2O + 4 H(+)(in) = ADP + phosphate + 5 H(+)(out)
Not found in this genome: AtpI (COG3312), AtpZ (COG5336), Atp1 (COG5756), AtpR (COG5757)
